Organism: Colletotrichum nymphaeae SA-01. Proteins placed by automatic annotation (unreviewed entries).

Other members. Genes: CNYM01_05814 (A0A135UWU0)

Pathway: N-glycan degradation (glycan metabolism) in Colletotrichum nymphaeae SA-01.
